Pathway: RNA polymerase - Clostridium intestinale
KEGG pathway cint03020
Organism: Clostridium intestinale (Prokaryotes > Bacteria > Clostridia > Clostridium)
Projected from a reference pathway through KEGG orthologs, so not all of it need apply to this organism.
Only part of this genome's gene assignments is listed here.
Class: Genetic Information Processing > Transcription

[Genes]
* rpoB (HZF06_21335): DNA-directed RNA polymerase subunit beta [K03043; EC 2.7.7.6]
* rpoC (HZF06_21330): DNA-directed RNA polymerase subunit beta' [K03046; EC 2.7.7.6]
